Vcl
Organism: Mus musculus (translated from human by orthology)
Evidence: text mining, prediction, high-throughput screens or automatic expansion of pathway diagrams; not curated as such by hand
Identifier: Q64727
Protein name: Vinculin

Text-mined or predicted regulation:
1. Hgf (Hepatocyte growth factor) acts on Vcl [REACH; PMID 28374776]
2. Ezh2 (Histone-lysine N-methyltransferase EZH2) induces transcription of Vcl [ExTRI; PMID 22531786]
3. Transcription factors without a cited paper, each regulates transcription of Vcl: Adnp, Arid3a, Atf2, Atf7, Cebpb, Cebpd, Cebpg, E2f7, Fosl1, Foxo1, Gata1, Gata6, Gm28047, Gtf2b, Hinfp, Hmbox1, Hnf1b, Ikzf1, Jun, Junb, Jund, Klf13, Lhx2, Meis1, Meis2, Nfe2, Nfic, Nfya, Nr2f2, Nr3c1, Nr4a1, Pbx2, Pknox1, Smad1, Sox6, Spib, Tbx21, Tead4, Yy1, Zeb2, Zhx1 [ReMap, DoRothEA confidence D]; Cebpa, Spi1, Tal1 [PAZAR, ReMap, DoRothEA confidence B]; Ctcf, E2f4, Egr1, Esr1, Ets1, Fos, Foxa1, Foxp1, Gata2, Gata3, Hnf4a, Runx1, Tfap2c [PAZAR, DoRothEA confidence D]; Srf [ARACNe-GTEx, ENCODE-proximal, HOCOMOCO, JASPAR, ReMap, DoRothEA confidence B]; Stat1 [JASPAR, PAZAR, DoRothEA confidence C]; Taf7 [ENCODE-proximal]
4. Phosphorylation at Tyr100 by Ptk2 [REACH; PMID 19138410]
5. Phosphorylation at Tyr822 by Hgf [REACH; PMID 28374776]
6. Phosphorylation at Thr1055 by Prkca [PhosphoNetworks]
7. Phosphorylation at Tyr1065 by Ptk2 [REACH; PMID 19138410]